Gut microbiome atlas model msp_0300: Fatty acid biosynthesis
Organism: unclassified Prevotellaceae (metagenomic species pangenome msp_0300)
48 reactions.
The model file names no subsystems; reactions are grouped by the subsystem or pathway that their identifiers have in BiGG, VMH, KEGG or MetaCyc, so a group may be only a fragment of its pathway.

- ATP + Acetyl-CoA + H2CO3 <=> ADP + Phosphate + H+ + Malonyl-CoA in the cytosol. Acetyl-CoA:carbon-dioxide ligase (ADP-forming) (EC 6.4.1.2), no gene assigned.
- Malonyl-CoA + ACP <=> CoA + Malonyl-acyl-carrierprotein- in the cytosol. malonyl-ACP:[acyl-carrier-protein] transferase (EC 2.3.1.0, 2.3.1.39, 2.3.1.85, 2.3.1.86), no gene assigned.
- H+ + Octanoyl-ACP + Malonyl-acyl-carrierprotein- => CO2 + 3-oxodecanoyl-acp + ACP in the cytosol. Octanoyl-[acyl-carrier protein]:malonyl-[acyl-carrier-protein] (EC 2.3.1.41, 2.3.1.85, 2.3.1.86, 2.3.1.179, 2.3.1.180), no gene assigned.
- NADPH + H+ + 3-oxodecanoyl-acp => NADP + (R)-3-Hydroxydecanoyl-[acyl-carrier protein] in the cytosol. (3R)-3-Hydroxydecanoyl-[acyl-carrier-protein]:NADP+ oxidoreductase (EC 1.1.1.100, 2.3.1.85, 2.3.1.86), no gene assigned.
- (R)-3-Hydroxydecanoyl-[acyl-carrier protein] <=> H2O + (2E)-Decenoyl-[acp] in the cytosol. (3R)-3-Hydroxybutanoyl-[acyl-carrier-protein] hydro-lyase (EC 2.3.1.85, 2.3.1.86, 4.2.1.58, 4.2.1.60, 4.2.1.61), no gene assigned.
- NADH + H+ + (2E)-Decenoyl-[acp] => NAD + Decanoyl-ACP in the cytosol. Decanoyl-[acyl-carrier protein]:malonyl-CoA (EC 1.3.1.9, 2.3.1.86), no gene assigned.
- H+ + Decanoyl-ACP + Malonyl-acyl-carrierprotein- => CO2 + 3-oxododecanoyl-acp + ACP in the cytosol. Decanoyl-[acyl-carrier protein]:malonyl-[acyl-carrier-protein] (EC 2.3.1.41, 2.3.1.85, 2.3.1.86, 2.3.1.179, 2.3.1.180), no gene assigned.
- NADPH + H+ + 3-oxododecanoyl-acp => NADP + D-3-Hydroxydodecanoyl-[acp] in the cytosol. (3R)-3-Hydroxydodecanoyl-[acyl-carrier-protein]:NADP+ oxidoreductase (EC 1.1.1.100, 2.3.1.85, 2.3.1.86), no gene assigned.
- D-3-Hydroxydodecanoyl-[acp] <=> H2O + (2E)-Dodecenoyl-[acp] in the cytosol. (3R)-3-Hydroxybutanoyl-[acyl-carrier-protein] hydro-lyase (EC 2.3.1.85, 2.3.1.86, 4.2.1.58, 4.2.1.60, 4.2.1.61), no gene assigned.
- NADH + H+ + (2E)-Dodecenoyl-[acp] => NAD + Dodecanoyl-ACP in the cytosol. Dodecanoyl-[acyl-carrier protein]:malonyl-CoA (EC 1.3.1.9, 2.3.1.86), no gene assigned.
- H+ + Dodecanoyl-ACP + Malonyl-acyl-carrierprotein- => CO2 + 3-oxotetradecanoyl-acp + ACP in the cytosol. dodecanoyl-[acyl-carrier-protein]:malonyl-[acyl-carrier-protein] (EC 2.3.1.41, 2.3.1.85, 2.3.1.86, 2.3.1.179, 2.3.1.180), no gene assigned.
- NADPH + H+ + 3-oxotetradecanoyl-acp => NADP + HMA in the cytosol. (3R)-3-Hydroxytetradecanoyl-[acyl-carrier-protein]:NADP+ (EC 1.1.1.100, 2.3.1.85, 2.3.1.86), no gene assigned.
- HMA <=> H2O + (2E)-Tetradecenoyl-[acp] in the cytosol. (3R)-3-Hydroxypalmitoyl-[acyl-carrier-protein] hydro-lyase (EC 2.3.1.85, 2.3.1.86, 4.2.1.61), no gene assigned.
- NADH + H+ + (2E)-Tetradecenoyl-[acp] => NAD + Myristoyl-ACP in the cytosol. Tetradecanoyl-[acyl-carrier protein]:malonyl-CoA (EC 1.3.1.9, 2.3.1.86), no gene assigned.
- H+ + Myristoyl-ACP + Malonyl-acyl-carrierprotein- => CO2 + 3-oxohexadecanoyl-acp + ACP in the cytosol. Tetradecanoyl-[acyl-carrier protein]:malonyl-[acyl-carrier-protein] (EC 2.3.1.41, 2.3.1.85, 2.3.1.86, 2.3.1.179, 2.3.1.180), no gene assigned.
- NADPH + H+ + 3-oxohexadecanoyl-acp => NADP + R-3-hydroxypalmitoyl-acyl-carrierprotein- in the cytosol. (3R)-3-Hydroxypalmitoyl-[acyl-carrier-protein]:NADP+ oxidoreductase (EC 1.1.1.100, 2.3.1.85, 2.3.1.86), no gene assigned.
- R-3-hydroxypalmitoyl-acyl-carrierprotein- <=> H2O + (2E)-Hexadecenoyl-[acp] in the cytosol. (3R)-3-Hydroxypalmitoyl-[acyl-carrier-protein] hydro-lyase (EC 2.3.1.85, 2.3.1.86, 4.2.1.61), no gene assigned.
- NADH + H+ + (2E)-Hexadecenoyl-[acp] => NAD + hexadecanoyl-acp in the cytosol. Hexadecanoyl-[acyl-carrier protein]:malonyl-CoA (EC 1.3.1.9, 2.3.1.86), no gene assigned.
- H2O + hexadecanoyl-acp => H+ + Palmitate + ACP in the cytosol. Oleoyl-[acyl-carrier-protein] hydrolase (EC 2.3.1.85, 3.1.2.14), no gene assigned.
- ATP + CoA + H+ + Palmitate => PPi + AMP + Palmitoyl-CoA in the cytosol. Palmitate:CoA ligase (AMP-forming) (EC 6.2.1.3), no gene assigned.
- NADPH + H+ + (2E)-Hexadecenoyl-[acp] => NADP + hexadecanoyl-acp in the cytosol. Hexadecanoyl-[acyl-carrier protein:malonyl-CoA (EC 1.3.1.10, 2.3.1.85), no gene assigned.
- H2O + Myristoyl-ACP => H+ + Myristic acid + ACP in the cytosol. fatty-acyl-ACP hydrolase (EC 3.1.2.14), no gene assigned.
- NADPH + H+ + (2E)-Tetradecenoyl-[acp] => NADP + Myristoyl-ACP in the cytosol. Tetradecanoyl-[acyl-carrier protein]:malonyl-CoA (EC 1.3.1.10, 2.3.1.85), no gene assigned.
- H2O + Dodecanoyl-ACP => H+ + ddca + ACP in the cytosol. Dodecanoyl-[acyl-carrier-protein] hydrolase (EC 3.1.2.21, 3.1.2.14), no gene assigned.
- NADPH + H+ + (2E)-Dodecenoyl-[acp] => NADP + Dodecanoyl-ACP in the cytosol. Dodecanoyl-[acyl-carrier protein]: malonyl-CoA (EC 1.3.1.10, 2.3.1.85), no gene assigned.
- H2O + Decanoyl-ACP => H+ + Decanoate + ACP in the cytosol. fatty-acyl-ACP hydrolase (EC 3.1.2.14, 3.1.2.-), no gene assigned.
- NADPH + H+ + (2E)-Decenoyl-[acp] => NADP + Decanoyl-ACP in the cytosol. Decanoyl-[acyl-carrier protein]:malonyl-CoA (EC 1.3.1.10, 2.3.1.85), no gene assigned.
- H+ + Butyryl-ACP + Malonyl-acyl-carrierprotein- => CO2 + 3-Oxohexanoyl-[acp] + ACP in the cytosol. butyryl-[acyl-carrier protein]:malonyl-[acyl-carrier-protein] (EC 2.3.1.41, 2.3.1.85, 2.3.1.86, 2.3.1.179, 2.3.1.180), no gene assigned.
- NADPH + H+ + 3-Oxohexanoyl-[acp] => NADP + D-3-Hydroxyhexanoyl-[acp] in the cytosol. (3R)-3-Hydroxyhexanoyl-[acyl-carrier-protein]:NADP+ oxidoreductase (EC 1.1.1.100, 2.3.1.85, 2.3.1.86), no gene assigned.
- D-3-Hydroxyhexanoyl-[acp] <=> H2O + (2E)-Hexenoyl-[acp] in the cytosol. (3R)-3-Hydroxybutanoyl-[acyl-carrier-protein] hydro-lyase (EC 2.3.1.85, 2.3.1.86, 4.2.1.58), no gene assigned.
- NADH + H+ + (2E)-Hexenoyl-[acp] => NAD + Hexanoyl-ACP in the cytosol. Hexanoyl-[acyl-carrier protein]:malonyl-CoA (EC 1.3.1.9, 2.3.1.86), no gene assigned.
- H+ + Hexanoyl-ACP + Malonyl-acyl-carrierprotein- => CO2 + 3-oxooctanoyl-acp + ACP in the cytosol. hexanoyl-[acyl-carrier protein]:malonyl-[acyl-carrier-protein] (EC 2.3.1.41, 2.3.1.85, 2.3.1.86, 2.3.1.179, 2.3.1.180), no gene assigned.
- NADPH + H+ + 3-oxooctanoyl-acp => NADP + (R)-3-Hydroxyoctanoyl-[acyl-carrier protein] in the cytosol. (3R)-3-Hydroxyoctanoyl-[acyl-carrier-protein]:NADP+ oxidoreductase (EC 1.1.1.100, 2.3.1.85, 2.3.1.86), no gene assigned.
- (R)-3-Hydroxyoctanoyl-[acyl-carrier protein] <=> H2O + (2E)-Octenoyl-[acp] in the cytosol. (3R)-3-Hydroxybutanoyl-[acyl-carrier-protein] hydro-lyase (EC 2.3.1.85, 2.3.1.86, 4.2.1.58, 4.2.1.59, 4.2.1.61), no gene assigned.
- NADH + H+ + (2E)-Octenoyl-[acp] => NAD + Octanoyl-ACP in the cytosol. Octanoyl-[acyl-carrier protein]:malonyl-CoA (EC 1.3.1.9, 2.3.1.86), no gene assigned.
- H2O + Octanoyl-ACP => H+ + octanoate + ACP in the cytosol. fatty-acyl-ACP hydrolase (EC 3.1.2.14, 3.1.2.-), no gene assigned.
- NADPH + H+ + (2E)-Octenoyl-[acp] => NADP + Octanoyl-ACP in the cytosol. Octanoyl-[acyl-carrier protein]:malonyl-CoA (EC 1.3.1.10, 2.3.1.85), no gene assigned.
- NADPH + H+ + (2E)-Hexenoyl-[acp] => NADP + Hexanoyl-ACP in the cytosol. Hexanoyl-[acyl-carrier protein]:oxoacyl- and enoyl-reducing and (EC 1.3.1.10, 2.3.1.85), no gene assigned.
- H+ + Malonyl-acyl-carrierprotein- + Acetyl-ACP => CO2 + Acetoacetyl-ACP + ACP in the cytosol. Acyl-[acyl-carrier-protein]:malonyl-[acyl-carrier-protein] (EC 2.3.1.41, 2.3.1.85, 2.3.1.86, 2.3.1.179, 2.3.1.180), no gene assigned.
- NADP + (R)-3-Hydroxybutanoyl-[acyl-carrier protein] <=> NADPH + H+ + Acetoacetyl-ACP in the cytosol. (3R)-3-Hydroxybutanoyl-[acyl-carrier protein]:NADP+ oxidoreductase (EC 1.1.1.100, 2.3.1.85, 2.3.1.86), no gene assigned.
- (R)-3-Hydroxybutanoyl-[acyl-carrier protein] <=> H2O + But-2-enoyl-[acyl-carrier protein] in the cytosol. (3R)-3-Hydroxybutanoyl-[acyl-carrier-protein] hydro-lyase (EC 4.2.1.58), no gene assigned.
- NADH + H+ + But-2-enoyl-[acyl-carrier protein] => NAD + Butyryl-ACP in the cytosol. Butyryl-[acyl-carrier protein]:malonyl-CoA (EC 1.3.1.9, 2.3.1.86), no gene assigned.
- NADPH + H+ + But-2-enoyl-[acyl-carrier protein] => NADP + Butyryl-ACP in the cytosol. Butyryl-[acyl-carrier protein]:malonyl-CoA (EC 1.3.1.10), no gene assigned.
- H2O + Octadecenoyl-ACP => H+ + Oleate + ACP in the cytosol. Oleoyl-[acyl-carrier-protein] hydrolase (EC 3.1.2.14), no gene assigned.
- NADPH + H+ + 3-Oxostearoyl-[acp] => NADP + 3-Hydroxystearoyl-[acp] in the cytosol. 3oxoacyl-acp reductase (c18:0) (EC 1.1.1.100), no gene assigned.
- H2O + (2E)-Octadecenoyl-[acp] => 3-Hydroxystearoyl-[acp] in the cytosol. 3hydroxyacyl-acp dehydratase (c18:0) (EC 4.2.1.-), no gene assigned.
- NADH + H+ + (2E)-Octadecenoyl-[acp] => NAD + Stearoyl-[acyl-carrier protein] in the cytosol. rxn07579 (EC 1.3.1.-), no gene assigned.
- H2O + Octadecanoyl-ACP => H+ + ocdca + ACP in the cytosol. fatty-acyl-ACP hydrolase (EC 3.1.2.14), no gene assigned.